Tetrahydrofolate biosynthesis in Dysgonomonas mossii DSM 22836

Class: Cofactor biosynthesis. Proteins placed by automatic annotation (unreviewed entries).

Sub-pathway: 2-amino-4-hydroxy-6-hydroxymethyl-7,8-dihydropteridine diphosphate from 7,8-dihydroneopterin triphosphate
Step 3 of 4: dihydroneopterin aldolase (EC 4.1.2.25). Genes: HMPREF9456_00874 (F8WXU4)
  7,8-dihydroneopterin = 6-hydroxymethyl-7,8-dihydropterin + glycolaldehyde [RHEA:10540]

Sub-pathway: 5,6,7,8-tetrahydrofolate from 7,8-dihydrofolate
Step 1 of 1: dihydrofolate reductase (EC 1.5.1.3). Genes: HMPREF9456_00556 (F8WW67)
  (6S)-5,6,7,8-tetrahydrofolate + NADP(+) = 7,8-dihydrofolate + NADPH + H(+) [RHEA:15009]

Not placed at a step:
Other members. Genes: HMPREF9456_00488 (F8WVZ9), HMPREF9456_00108 (F8WX40)
